(R)-pantothenate biosynthesis in Dethiosulfovibrio salsuginis

Class: Cofactor biosynthesis. Proteins placed by automatic annotation (unreviewed entries).

Sub-pathway: (R)-pantoate from 3-methyl-2-oxobutanoate
Step 1 of 2: 3-methyl-2-oxobutanoate hydroxymethyltransferase (EC 2.1.2.11). Genes: panB (SAMN06275492_10833, A0A1X7J437)
  (6R)-5,10-methylene-5,6,7,8-tetrahydrofolate + 3-methyl-2-oxobutanoate + H2O = 2-dehydropantoate + (6S)-5,6,7,8-tetrahydrofolate [RHEA:11824]
Step 2 of 2: 2-dehydropantoate 2-reductase (EC 1.1.1.169). Genes: SAMN06275492_10834 (A0A1X7J4W4)
  (R)-pantoate + NADP(+) = 2-dehydropantoate + NADPH + H(+) [RHEA:16233]

Sub-pathway: beta-alanine from L-aspartate
Step 1 of 1: aspartate 1-decarboxylase (EC 4.1.1.11). Genes: panD (SAMN06275492_10832, A0A1X7J419)
  L-aspartate + H(+) = beta-alanine + CO2 [RHEA:19497]

Sub-pathway: (R)-pantothenate from (R)-pantoate and beta-alanine
Step 1 of 1: pantoate--beta-alanine ligase (AMP-forming) (EC 6.3.2.1). Genes: panC (SAMN06275492_10831, A0A1X7J4D8)
  (R)-pantoate + beta-alanine + ATP = (R)-pantothenate + AMP + diphosphate + H(+) [RHEA:10912]
